# Carotenoid biosynthesis - Leifsonia sp. PS1209
KEGG pathway leif00906
Organism: Leifsonia sp. PS1209 (Prokaryotes > Bacteria > Actinomycetota > Leifsonia)
Derived from the reference map by orthology, which does not show that the pathway is active here.
Only part of this genome's gene assignments is listed here.
Class: Metabolism > Metabolism of terpenoids and polyketides

## Reactions
  Geranylgeranyl diphosphate => Prephytoene diphosphate. 2 Geranylgeranyl diphosphate <=> Diphosphate + Prephytoene diphosphate (R02065, EC 2.5.1.32). Catalysed by 15-cis-phytoene synthase: HF024_11780.
  Prephytoene diphosphate => 15-cis-Phytoene. Prephytoene diphosphate <=> Diphosphate + 15-cis-Phytoene (R04218, EC 2.5.1.32). Catalysed by 15-cis-phytoene synthase: HF024_11780.
  Prephytoene diphosphate => 15-cis-Phytoene. Prephytoene diphosphate <=> all-trans-Phytoene + Diphosphate (R07270, EC 2.5.1.32). Catalysed by 15-cis-phytoene synthase: HF024_11780.
